Protein homeostasis > ubiquitin-proteasome system > ubiquitin-fold protein conjugation > ubiquitin conjugation (ubiquitylation) > ubiquitin-ligase E3 activities > RING-domain E3 ligase activities > E3 ubiquitin ligase (LOG2/LUL)
Triticum turgidum, MapMan bin assignment (PLAZA 5.0)

Identifier: 19.2.2.1.4.3.10
Parent bin: Protein homeostasis > ubiquitin-proteasome system > ubiquitin-fold protein conjugation > ubiquitin conjugation (ubiquitylation) > ubiquitin-ligase E3 activities > RING-domain E3 ligase activities

Genes assigned to this bin (6):
TRITD1Av1G159840, TRITD1Bv1G145350, TRITD4Av1G036350, TRITD4Bv1G133900, TRITD7Av1G254960, TRITD7Bv1G204880
